Pyruvate oxidation in Cytobacillus gottheilii 1839

Genome GCF_018582665.1 (Bacilli); 7 of 10 orthologous groups present.

- AcoB, Pyruvate/2-oxoglutarate/acetoin dehydrogenase complex, dehydrogenase (E1) component, beta subunit (COG0022; EC 1.2.4.1): J1899_RS08820 (WP_066447071.1, 325 aa), J1899_RS14765 (WP_066443819.1, 327 aa), J1899_RS17430 (WP_214475505.1, 328 aa)
- AceF, Pyruvate/2-oxoglutarate dehydrogenase complex, dihydrolipoamide acyltransferase (E2) component (COG0508; EC 2.3.1.12): J1899_RS08825 (WP_066447067.1, 447 aa), J1899_RS11690 (WP_214473841.1, 410 aa), J1899_RS12470 (WP_214474050.1, 421 aa), J1899_RS14760 (WP_214474909.1, 439 aa), J1899_RS17425 (WP_214475503.1, 439 aa)
- PorA, Pyruvate:ferredoxin oxidoreductase or related 2-oxoacid:ferredoxin oxidoreductase, alpha subunit (COG0674; EC 1.2.7.1): J1899_RS10075 (WP_214478547.1, 578 aa)
- PorB, Pyruvate:ferredoxin oxidoreductase or related 2-oxoacid:ferredoxin oxidoreductase, beta subunit (COG1013; EC 1.2.7.1): J1899_RS10080 (WP_066446391.1, 288 aa)
- PorG, Pyruvate:ferredoxin oxidoreductase or related 2-oxoacid:ferredoxin oxidoreductase, gamma subunit (COG1014; EC 1.2.7.1): J1899_RS10075 (WP_214478547.1, 578 aa)
- AcoA, TPP-dependent pyruvate or acetoin dehydrogenase subunit alpha (COG1071; EC 1.2.4.1): J1899_RS08815 (WP_066447075.1, 371 aa), J1899_RS14770 (WP_066443817.1, 330 aa), J1899_RS17435 (WP_214475507.1, 327 aa)
- PflD, Pyruvate-formate lyase (COG1882; EC 2.3.1.54): J1899_RS12345 (WP_214474030.1, 741 aa)
Not found in this genome: PorD (COG1144), AceE (COG2609), PDC1 (COG3961)
